Organism: Clostridium botulinum A str. Hall. Proteins placed by automatic annotation (unreviewed entries).

Sub-pathway: CTP from UDP
Step 2 of 2: CTP synthase (glutamine hydrolyzing) (EC 6.3.4.2). Genes: pyrG (CBO0132, A5HY28)
  UTP + L-glutamine + ATP + H2O = CTP + L-glutamate + ADP + phosphate + 2 H(+) [RHEA:26426]
  UTP + NH4(+) + ATP = CTP + ADP + phosphate + 2 H(+) [RHEA:16597]
  L-glutamine + H2O = L-glutamate + NH4(+) [RHEA:15889]

Pathway: CTP biosynthesis via de novo pathway (pyrimidine metabolism) in Clostridium botulinum A str. Hall.
